Protein translocation > endoplasmic reticulum > GET post-translational insertion system > GET4-GET5 scaffold subcomplex
Zostera marina, MapMan bin assignment (PLAZA 5.0)

Identifier: 23.3.2.3
Parent bin: Protein translocation > endoplasmic reticulum > GET post-translational insertion system
Child terms with annotated genes: Protein translocation > endoplasmic reticulum > GET post-translational insertion system > GET4-GET5 scaffold subcomplex > GET3-recruitment component GET4 (2); Protein translocation > endoplasmic reticulum > GET post-translational insertion system > GET4-GET5 scaffold subcomplex > component SGT2 (1)

Protein translocation > endoplasmic reticulum > GET post-translational insertion system > GET4-GET5 scaffold subcomplex > GET3-recruitment component GET4 (2):
Zosma06g21210, Zosma01g17890

Protein translocation > endoplasmic reticulum > GET post-translational insertion system > GET4-GET5 scaffold subcomplex > component SGT2 (1):
Zosma03g37010
